Nitrate reduction (assimilation) in Vibrio proteolyticus NBRC 13287

Class: Nitrogen metabolism. Proteins placed by automatic annotation (unreviewed entries).

Other members. Genes: nirB (VPR01S_01_01700, U2ZWC8), nirB (VPR01S_07_00360, U3A1L6)
